5-phospho-alpha-D-ribose 1-diphosphate biosynthesis in Paracoccus sphaerophysae

Class: Metabolic intermediate biosynthesis. Proteins placed by automatic annotation (unreviewed entries).

Sub-pathway: 5-phospho-alpha-D-ribose 1-diphosphate from D-ribose 5-phosphate (route I)
Step 1 of 1: ribose-phosphate diphosphokinase (EC 2.7.6.1). Genes: prs (IC63_00120, A0A099FHT4)
  D-ribose 5-phosphate + ATP = 5-phospho-alpha-D-ribose 1-diphosphate + AMP + H(+) [RHEA:15609]

Sub-pathway: 5-phospho-alpha-D-ribose 1-diphosphate from D-ribose 5-phosphate (route II)
Step 3 of 3: ribose 1,5-bisphosphate phosphokinase (EC 2.7.4.23). Genes: phnN (IC63_12070, A0A099F2I8)
  alpha-D-ribose 1,5-bisphosphate + ATP = 5-phospho-alpha-D-ribose 1-diphosphate + ADP [RHEA:20109]

Not placed at a step:
Member: phosphopentomutase (EC 5.4.2.7). Genes: deoB (IC63_02925, A0A099FEP2)
  2-deoxy-alpha-D-ribose 1-phosphate = 2-deoxy-D-ribose 5-phosphate [RHEA:27658]
  alpha-D-ribose 1-phosphate = D-ribose 5-phosphate [RHEA:18793]
